MapMan bin: Cellular respiration > oxidative phosphorylation > alternative NAD(P)H dehydrogenase activities > type-II NAD(P)H dehydrogenase activities > NAD(P)H dehydrogenase (NDC)
Species: Ananas comosus
Database: MapMan bin assignment (PLAZA 5.0)
Identifier: 2.4.2.1.3
Parent bin: Cellular respiration > oxidative phosphorylation > alternative NAD(P)H dehydrogenase activities > type-II NAD(P)H dehydrogenase activities

Genes assigned to this bin (1):
- Aco001291
